Phospholipid metabolism in Candidatus Endomicrobiellum trichonymphae

Class: Lipid metabolism. Proteins placed by automatic annotation (unreviewed entries).

Member: acyl phosphate:glycerol-3-phosphate acyltransferase (EC 2.3.1.275). Genes: plsY (ATZ36_00645, A0A1E5IJ52), plsY (ATZ36_11930, A0A1E5INA1)
  an acyl phosphate + sn-glycerol 3-phosphate = a 1-acyl-sn-glycero-3-phosphate + phosphate [RHEA:34075]
Member: phosphate acyltransferase (EC 2.3.1.274). Genes: plsX (ATZ36_09430, A0A1E5IG34), plsX (ATZ36_17230, A0A1E5IJX4)
  a fatty acyl-[ACP] + phosphate = an acyl phosphate + holo-[ACP] [RHEA:42292]
